MapMan bin: Cytoskeleton organisation > microtubular network > Kinesin microtubule-based motor protein activities > motor protein (Kinesin-10)
Species: Malus domestica
Database: MapMan bin assignment (PLAZA 5.0)
Identifier: 20.1.3.9
Parent bin: Cytoskeleton organisation > microtubular network > Kinesin microtubule-based motor protein activities

Genes assigned to this bin (5):
- MD01G1204800
- MD13G1216300
- MD16G1221700
- MD12G1141700
- MD04G1129000
